Organism: Afipia massiliensis. Proteins placed by automatic annotation (unreviewed entries).

Sub-pathway: L-homocysteine from S-adenosyl-L-homocysteine
Step 1 of 1: adenosylhomocysteinase (EC 3.13.2.1). Genes: ahcY (YH63_013560, A0A4U6BPH7)
  S-adenosyl-L-homocysteine + H2O = L-homocysteine + adenosine [RHEA:21708]

Pathway: L-homocysteine biosynthesis (amino-acid biosynthesis) in Afipia massiliensis.
